MapMan bin: Lipid metabolism > fatty acid metabolism > fatty acid degradation > alternative beta-oxidation > monofunctionial hydroxyacyl-CoA dehydrogenase
Species: Lotus japonicus
Database: MapMan bin assignment (MapMan store resource 543)
Identifier: 5.1.9.3.2
Parent bin: Lipid metabolism > fatty acid metabolism > fatty acid degradation > alternative beta-oxidation

Genes assigned to this bin (1):
- lotjagi6g1v0252100
